Organism: Acinetobacter pseudolwoffii. Proteins placed by automatic annotation (unreviewed entries).

Member: phosphatidylglycerol--prolipoprotein diacylglyceryl transferase (EC 2.5.1.145). Genes: lgt (F906_02280, N9M573)
  L-cysteinyl-[prolipoprotein] + a 1,2-diacyl-sn-glycero-3-phospho-(1'-sn-glycerol) = an S-1,2-diacyl-sn-glyceryl-L-cysteinyl-[prolipoprotein] + sn-glycerol 1-phosphate + H(+) [RHEA:56712]

Pathway: lipoprotein biosynthesis (diacylglyceryl transfer) (protein modification) in Acinetobacter pseudolwoffii.
